EMBL GEMs Chryseobacterium indologenes AA5: Fatty Acid Degradation
Organism: Chryseobacterium indologenes AA5
3 reactions and 5 genes.
The model file names no subsystems; reactions are grouped by the subsystem or pathway that their identifiers have in BiGG, VMH, KEGG or MetaCyc, so a group may be only a fragment of its pathway.

reaction | equation | compartment | EC | gene rule | PMID
ACOAD1: Acyl-CoA dehydrogenase (butanoyl-CoA) | Crotonoyl-CoA + H+ + NADH -> Butanoyl-CoA + NAD+ | cytosol | 1.3.99.2 | WP_034695304.1 or WP_034698301.1 or WP_079241524.1 | -
ACOAD2: Acyl-CoA dehydrogenase (hexanoyl-CoA) | H+ + Trans-Hex-2-enoyl-CoA + NADH -> Hexanoyl-CoA (n-C6:0CoA) + NAD+ | cytosol | 1.3.1.44 | WP_034695304.1 | -
FACOAL140: Fatty acid  CoA ligase  tetradecanoate | ATP + CoA + Tetradecanoate (n-C14:0) -> AMP + Diphosphate + Tetradecanoyl-CoA (n-C14:0CoA) | cytosol | - | WP_079242682.1 or WP_079242954.1 | -